Xylan degradation in Actinocrinis puniceicyclus

Class: Glycan degradation. Proteins placed by automatic annotation (unreviewed entries).

Other members. Genes: KGA66_26020 (A0A8J7WQA8), KGA66_28240 (A0A8J7WR21), KGA66_24600 (A0A8J8BEC9)
